L-threonine biosynthesis in Stenotrophomonas acidaminiphila

Class: Amino-acid biosynthesis. Proteins placed by automatic annotation (unreviewed entries).

Sub-pathway: L-threonine from L-aspartate
Step 1 of 5: aspartate kinase (EC 2.7.2.4); homoserine dehydrogenase (EC 1.1.1.3). Genes: thrA_1 (AOT14_20910, A0A0S1B0G8)
  L-aspartate + ATP = 4-phospho-L-aspartate + ADP [RHEA:23776]
  L-homoserine + NAD(+) = L-aspartate 4-semialdehyde + NADH + H(+) [RHEA:15757]
  L-homoserine + NADP(+) = L-aspartate 4-semialdehyde + NADPH + H(+) [RHEA:15761]
Step 2 of 5: aspartate-semialdehyde dehydrogenase (EC 1.2.1.11). Genes: asd (AOT14_14860, A0A0S1AYI2)
  L-aspartate 4-semialdehyde + phosphate + NADP(+) = 4-phospho-L-aspartate + NADPH + H(+) [RHEA:24284]
Step 3 of 5: homoserine dehydrogenase (EC 1.1.1.3). Genes: thrA_2 (AOT14_26440, A0A0S1B1Q7)
  L-homoserine + NAD(+) = L-aspartate 4-semialdehyde + NADH + H(+) [RHEA:15757]
  L-homoserine + NADP(+) = L-aspartate 4-semialdehyde + NADPH + H(+) [RHEA:15761]
Step 4 of 5: homoserine kinase (EC 2.7.1.39). Genes: thrB (AOT14_20900, A0A0S1B074)
  L-homoserine + ATP = O-phospho-L-homoserine + ADP + H(+) [RHEA:13985]
Step 5 of 5: threonine synthase (EC 4.2.3.1). Genes: thrC (AOT14_20890, A0A0S1B058)
  O-phospho-L-homoserine + H2O = L-threonine + phosphate [RHEA:10840]

Not placed at a step:
Other members. Genes: AOT14_11440 (A0A0R0DV06)
